Gene list: KEGG_LIGHT-HARVESTING_COMPLEX_I_CHLOROPHYLL_A/B_BINDING_PROTEIN_5
Species: Populus trichocarpa
Database: PlantGSEA
Description: light-harvesting complex I chlorophyll a/b binding protein 5

Genes (1):
Potri.014G029700
